EMBL GEMs Edaphobacillus lindanitolerans MNA4: Murein Biosynthesis
Organism: Edaphobacillus lindanitolerans MNA4
7 reactions and 5 genes.
The model file names no subsystems; reactions are grouped by the subsystem or pathway that their identifiers have in BiGG, VMH, KEGG or MetaCyc, so a group may be only a fragment of its pathway.

1. Murein polymerizing transglycosylase (MPTG)
   2 Undecaprenyl-diphospho-N-acetylmuramoyl-(N-acetylglucosamine)-L-ala-D-glu-meso-2,6-diaminopimeloyl-D-ala-D-ala [cytosol] -> 2 H+ [cytosol] + 2 Undecaprenyl diphosphate [cytosol] + Two linked disacharide pentapeptide murein units (uncrosslinked, middle of chain) [periplasm]
   Genes: WP_076757455.1 or WP_076757479.1

2. Murein crosslinking transpeptidase 1A:(A2pm->D-ala) (periplasm) (MCTP1App)
   Two linked disacharide pentapeptide murein units (uncrosslinked, middle of chain) -> D-Alanine + Two disacharide linked murein units, pentapeptide crosslinked tetrapeptide (A2pm->D-ala) (middle of chain)  (periplasm)
   Genes: WP_076760155.1 or WP_084186636.1

3. Murein D,D-carboxypeptidase (murein5px4p) (periplasm) (MDDCP1pp), EC 3.4.16.4
   H2O + Two disacharide linked murein units, pentapeptide crosslinked tetrapeptide (A2pm->D-ala) (middle of chain) -> D-Alanine + Two disacharide linked murein units, tetrapeptide corsslinked tetrapeptide (A2pm->D-ala) (middle of chain)  (periplasm)
   Genes: WP_076758591.1

4. Murein crosslinking transpeptidase 1B:(A2pm->A2pm) (periplasm) (MCTP1Bpp)
   Two linked disacharide pentapeptide murein units (uncrosslinked, middle of chain) -> D-Alanyl-D-alanine + Two disacharide linked murein units, pentapeptide corsslinked tripeptide (A2pm->A2pm) (middle of chain)  (periplasm)
   Genes: WP_076760155.1

5. Murein L,D-carboxypeptidase (murein5px3p) (periplasm) (MLDCP3App), EC 3.4.17.13
   H2O + Two disacharide linked murein units, pentapeptide corsslinked tripeptide (A2pm->A2pm) (middle of chain) -> D-Alanyl-D-alanine + Two disacharide linked murein units, tripeptide crosslinked tripeptide (A2pm->A2pm) (middle of chain)  (periplasm)

6. Murein D,D-carboxypeptidase (murein5p5p) (periplasm) (MDDCP3pp), EC 3.4.16.4
   H2O + Two linked disacharide pentapeptide murein units (uncrosslinked, middle of chain) -> D-Alanine + Two linked disacharide pentapeptide and tetrapeptide murein units (uncrosslinked, middle of chain)  (periplasm)
   Genes: WP_076758591.1

7. Murein D,D-carboxypeptidase (murein5p4p) (periplasm) (MDDCP4pp), EC 3.4.16.4
   H2O + Two linked disacharide pentapeptide and tetrapeptide murein units (uncrosslinked, middle of chain) -> D-Alanine + Two linked disacharide tetrapeptide murein units (uncrosslinked, middle of chain)  (periplasm)
   Genes: WP_076758591.1

Genes: WP_076760155.1, WP_084186636.1, WP_076758591.1, WP_076757455.1, WP_076757479.1